IQSEC1: predicted functional interactions
Reactome functional interaction network. Organism: Homo sapiens.

- IQSEC1 has a predicted functional interaction (classifier score) with CYTH4 (0.91), IQSEC2 (0.98), IQSEC3 (0.88).